One subsystem of EMBL GEMs Neomegalonema perideroedes DSM 15528, a genome-scale metabolic model of Neomegalonema perideroedes DSM 15528: 9 reactions and 8 genes.
The model file names no subsystems; reactions are grouped by the subsystem or pathway that their identifiers have in BiGG, VMH, KEGG or MetaCyc, so a group may be only a fragment of its pathway.

1. Acetate kinase, EC 2.7.2.15
   Acetate + ATP <=> Acetyl phosphate + ADP  (cytosol)
   Genes: WP_018633710.1

2. Phosphotransacetylase, EC 2.3.1.8
   Acetyl-CoA + Phosphate <=> Acetyl phosphate + CoA  (cytosol)
   Genes: WP_018633709.1

3. Acetyl-CoA synthetase, EC 6.2.1.1
   Acetate + ATP + CoA => Acetyl-CoA + AMP + Diphosphate  (cytosol)
   Genes: WP_018631372.1

4. Acetaldehyde dehydrogenase (acetylating), EC 1.2.1.10
   Acetaldehyde + CoA + NAD+ <=> Acetyl-CoA + H+ + NADH  (cytosol)
   Genes: WP_018634331.1

5. Aldose reductase (acetol)
   Acetol + H+ + NADPH => (S)-Propane-1,2-diol + NADP+  (cytosol)

6. D-Lactaldehyde NAD+ oxidoreductase (glutathione-formylating)
   Reduced glutathione + D-Lactaldehyde + NAD+ <=> H+ + (R)-S-Lactoylglutathione + NADH  (cytosol)
   Genes: WP_026310380.1

7. Oxaloacetate decarboxylase, EC 4.1.1.3
   H+ + Oxaloacetate => CO2 + Pyruvate  (cytosol)
   Genes: WP_018631834.1

8. Alcohol dehydrogenase  reverse rxn  acetaldehyde   ethanol, EC 1.1.1.71
   Acetaldehyde + H+ + NADH => Ethanol + NAD+  (cytosol)
   Genes: WP_018632565.1 or WP_018634281.1

9. Alcohol dehydrogenase (ethanol), EC 1.1.1.71
   Ethanol + NAD+ <=> Acetaldehyde + H+ + NADH  (cytosol)
   Genes: WP_018632565.1 or WP_018634281.1 or WP_026310380.1

Subsystem: Pyruvate metabolism